Aminoacyl-tRNA synthetases in Candidatus Cytomitobacter primus

Genome GCF_951805245.1 (Alphaproteobacteria); 22 of 26 orthologous groups present.

- AlaS, Alanyl-tRNA synthetase (COG0013; EC 6.1.1.7): QQM06_RS01710 (WP_148971724.1, 814 aa)
- ArgS, Arginyl-tRNA synthetase (COG0018; EC 6.1.1.19): QQM06_RS00065 (WP_148971507.1, 591 aa)
- AspS, Aspartyl-tRNA synthetase (COG0173; EC 6.1.1.12): QQM06_RS02325 (WP_148971608.1, 584 aa)
- CysS, Cysteinyl-tRNA synthetase (COG0215; EC 6.1.1.16): QQM06_RS00025 (WP_148971516.1, 525 aa)
- GatA, Asp-tRNAAsn/Glu-tRNAGln amidotransferase A subunit or related amidase (COG0154; EC 6.3.5.7): QQM06_RS02690 (WP_148971543.1, 489 aa)
- GatB, Asp-tRNAAsn/Glu-tRNAGln amidotransferase B subunit (COG0064): QQM06_RS02695 (WP_148971542.1, 482 aa)
- GatC, Asp-tRNAAsn/Glu-tRNAGln amidotransferase C subunit (COG0721): QQM06_RS02685 (WP_148971544.1, 93 aa)
- GlyS, Glycyl-tRNA synthetase beta subunit (COG0751; EC 6.1.1.14): QQM06_RS02490 (WP_148971580.1, 647 aa)
- GlyQ, Glycyl-tRNA synthetase alpha subunit (COG0752; EC 6.1.1.14): QQM06_RS02485 (WP_148971581.1, 312 aa)
- HisS, Histidyl-tRNA synthetase (COG0124; EC 6.1.1.21): QQM06_RS00005 (WP_148971520.1, 399 aa)
- IleS, Isoleucyl-tRNA synthetase (COG0060; EC 6.1.1.5): QQM06_RS02770 (WP_148971529.1, 949 aa)
- LeuS, Leucyl-tRNA synthetase (COG0495; EC 6.1.1.4): QQM06_RS02365 (WP_148971602.1, 932 aa)
- LysS, Lysyl-tRNA synthetase (class I) (COG1384; EC 6.1.1.6): QQM06_RS01920 (WP_148971685.1, 503 aa)
- MetG, Methionyl-tRNA synthetase (COG0143; EC 6.1.1.10): QQM06_RS00145 (WP_187440049.1, 507 aa)
- PheS, Phenylalanyl-tRNA synthetase alpha subunit (COG0016; EC 6.1.1.20): QQM06_RS02035 (WP_148971658.1, 331 aa)
- PheT, Phenylalanyl-tRNA synthetase beta subunit (COG0072; EC 6.1.1.20): QQM06_RS02030 (WP_148971659.1, 729 aa)
- ProS, Prolyl-tRNA synthetase (COG0442; EC 6.1.1.15): QQM06_RS02360 (WP_148971603.1, 390 aa)
- SerS, Seryl-tRNA synthetase (COG0172; EC 6.1.1.11): QQM06_RS02670 (WP_148971547.1, 401 aa)
- TrpS, Tryptophanyl-tRNA synthetase (COG0180; EC 6.1.1.2): QQM06_RS01855 (WP_222884915.1, 330 aa)
- TyrS, Tyrosyl-tRNA synthetase (COG0162; EC 6.1.1.1): QQM06_RS02345 (WP_148971604.1, 394 aa)
- ThrS, Threonyl-tRNA synthetase (COG0441; EC 6.1.1.3): QQM06_RS02735 (WP_148971536.1, 658 aa), QQM06_RS02740 (WP_148971535.1, 226 aa)
- ValS, Valyl-tRNA synthetase (COG0525; EC 6.1.1.9): QQM06_RS00490 (WP_148971433.1, 899 aa)
Not found in this genome: AsnS (COG0017), GRS1 (COG0423), LysU (COG1190), SepRS (COG2024)
